Pectin degradation in Chitinophaga ginsengisegetis

Class: Glycan metabolism. Proteins placed by automatic annotation (unreviewed entries).

Sub-pathway: 2-dehydro-3-deoxy-D-gluconate from pectin
Step 1 of 5: pectinesterase (EC 3.1.1.11). Genes: SAMN05660461_0578 (A0A1T5N690)
  [(1->4)-alpha-D-galacturonosyl methyl ester](n) + n H2O = [(1->4)-alpha-D-galacturonosyl](n) + n methanol + n H(+) [RHEA:22380]
Step 4 of 5: 5-dehydro-4-deoxy-D-glucuronate isomerase (EC 5.3.1.17). Genes: kduI (SAMN05660461_2056, A0A1T5NKP0)
  5-dehydro-4-deoxy-D-glucuronate = 3-deoxy-D-glycero-2,5-hexodiulosonate [RHEA:23896]
